L-lysine degradation via saccharopine pathway in Algoriphagus kandeliae

Class: Amino-acid degradation. Proteins placed by automatic annotation (unreviewed entries).

Sub-pathway: glutaryl-CoA from L-lysine
Step 6 of 6: dihydrolipoyllysine-residue succinyltransferase (EC 2.3.1.61). Genes: odhB (E4S40_07990, A0A4Y9QY46)
  N(6)-[(R)-dihydrolipoyl]-L-lysyl-[protein] + succinyl-CoA = N(6)-[(R)-S(8)-succinyldihydrolipoyl]-L-lysyl-[protein] + CoA [RHEA:15213]
